Organism: Trifolium pratense
Source: MapMan bin assignment (PLAZA 5.0)

Component (9):
TPR.G12990, TPR.G17478, TPR.G19535, TPR.G28672, TPR.G28971, TPR.G29133, TPR.G32480, TPR.G9436, TPR.G9838

Cofactor component (5):
TPR.G14846 TPR.G15142 TPR.G25262 TPR.G26642 TPR.G39291

MapMan bin: RNA biosynthesis > transcriptional regulation > GRF-GIF transcription factor complex
Identifier: 15.5.50
Parent bin: RNA biosynthesis > transcriptional regulation
Child terms with annotated genes: RNA biosynthesis > transcriptional regulation > GRF-GIF transcription factor complex > component GRF (9); RNA biosynthesis > transcriptional regulation > GRF-GIF transcription factor complex > cofactor component GIF (5)
